# Protein modification > glycosylation > N-linked glycosylation > complex N-glycan maturation > class-II glucosidase II heterodimer > subunit alpha

Organism: Magnolia biondii
Source: MapMan bin assignment (PLAZA 5.0)

Genes assigned to this bin (1):
- MBI16_g36320_MAGBIO

Identifier: 18.1.1.6.2.1
Parent bin: Protein modification > glycosylation > N-linked glycosylation > complex N-glycan maturation > class-II glucosidase II heterodimer
